# Loxl2
Organism: Rattus norvegicus (translated from human by orthology)
Evidence: text mining, prediction, high-throughput screens or automatic expansion of pathway diagrams; not curated as such by hand
Identifier: A0A0G2K4P0

Text-mined or predicted regulation:
Transcription factors without a cited paper, each regulates transcription of Loxl2: A0A0A0MY02, A0A8I5ZMT2, A6HL66, A6KC47, Bach2, Fosl1, Fosl2, Jun, Myod1, Pax6, Runx2, Smad3, Tead4 [ReMap, DoRothEA confidence D]; A0A8I5ZMQ8, A6IHU9, Egr1, Gata2, Tfap2c [PAZAR, DoRothEA confidence D]; Epas1 [PAZAR, ReMap, DoRothEA confidence B]; Ets1 [ARACNe-GTEx, ReMap, DoRothEA confidence C]; Fos [ENCODE-proximal, PAZAR, DoRothEA confidence D]; Gata3 [JASPAR, PAZAR, DoRothEA confidence C]